Pathway: Pantothenate and CoA biosynthesis - Algicella marina
KEGG pathway amaq00770
Organism: Algicella marina (Prokaryotes > Bacteria > Alphaproteobacteria > Algicella)
Projected from a reference pathway through KEGG orthologs, so not all of it need apply to this organism.
Class: Metabolism > Metabolism of cofactors and vitamins

## Coenzyme A biosynthesis, pantothenate => CoA (module M00120, complete in this genome)
(1) Pantothenate => D-4'-Phosphopantothenate. ATP + Pantothenate <=> ADP + D-4'-Phosphopantothenate (R03018, EC 2.7.1.33). Catalysed by type III pantothenate kinase: GO499_05215.
(2) D-4'-Phosphopantothenate => (R)-4'-Phosphopantothenoyl-L-cysteine. CTP + D-4'-Phosphopantothenate + L-Cysteine <=> CMP + Diphosphate + (R)-4'-Phosphopantothenoyl-L-cysteine (R04231, EC 6.3.2.5). Catalysed by phosphopantothenoylcysteine decarboxylase / phosphopantothenate---cysteine ligase: coaBC (GO499_12405).
(3) (R)-4'-Phosphopantothenoyl-L-cysteine => Pantetheine 4'-phosphate. (R)-4'-Phosphopantothenoyl-L-cysteine <=> Pantetheine 4'-phosphate + CO2 (R03269, EC 4.1.1.36). Catalysed by phosphopantothenoylcysteine decarboxylase / phosphopantothenate---cysteine ligase: coaBC.
(4) Pantetheine 4'-phosphate <=> Dephospho-CoA. ATP + Pantetheine 4'-phosphate <=> Diphosphate + Dephospho-CoA (R03035, EC 2.7.7.3). Catalysed by pantetheine-phosphate adenylyltransferase: coaD (GO499_04665).
(5) Dephospho-CoA => CoA. ATP + Dephospho-CoA <=> ADP + CoA (R00130, EC 2.7.1.24). Catalysed by dephospho-CoA kinase: coaE (GO499_16145).

## Pyrimidine degradation, uracil => beta-alanine, thymine => 3-aminoisobutanoate (module M00046, complete in this genome)
(1) Uracil <=> 5,6-Dihydrouracil. 5,6-Dihydrouracil + NAD+ <=> Uracil + NADH + H+ (R00977, EC 1.3.1.1). Catalysed by dihydropyrimidine dehydrogenase (NAD+) subunit PreT: GO499_02845; dihydropyrimidine dehydrogenase (NAD+) subunit PreA: preA (GO499_02855).
(2) 5,6-Dihydrouracil => 3-Ureidopropionate. 5,6-Dihydrouracil + H2O <=> 3-Ureidopropionate (R02269, EC 3.5.2.2). Catalysed by dihydropyrimidinase: hydA (GO499_02955).
(3) 3-Ureidopropionate => beta-Alanine. 3-Ureidopropionate + H2O <=> beta-Alanine + CO2 + Ammonia (R00905, EC 3.5.1.6). Catalysed by beta-ureidopropionase / N-carbamoyl-L-amino-acid hydrolase: GO499_02935.
(4) New starting compound: Thymine => (R)-5,6-Dihydrothymine. (R)-5,6-Dihydrothymine + NAD+ <=> Thymine + NADH + H+ (R11026, EC 1.3.1.1). Catalysed by dihydropyrimidine dehydrogenase (NAD+) subunit PreT: GO499_02845; dihydropyrimidine dehydrogenase (NAD+) subunit PreA: preA.
(5) (R)-5,6-Dihydrothymine => (R)-3-Ureidoisobutyrate. (R)-5,6-Dihydrothymine + H2O <=> (R)-3-Ureidoisobutyrate (R03055, EC 3.5.2.2). Catalysed by dihydropyrimidinase: hydA.
(6) (R)-3-Ureidoisobutyrate => (R)-3-Amino-2-methylpropanoate. (R)-3-Ureidoisobutyrate + H2O <=> (R)-3-Amino-2-methylpropanoate + CO2 + Ammonia (R04666, EC 3.5.1.6). Catalysed by beta-ureidopropionase / N-carbamoyl-L-amino-acid hydrolase: GO499_02935.

## Further reactions
* L-Valine <=> 3-Methyl-2-oxobutanoic acid. L-Valine + 2-Oxoglutarate <=> 3-Methyl-2-oxobutanoic acid + L-Glutamate (R01214, EC 2.6.1.42). Catalysed by branched-chain amino acid aminotransferase: GO499_00600, GO499_13925, GO499_17790.
* (R)-Pantoate + beta-Alanine => Pantothenate. ATP + (R)-Pantoate + beta-Alanine <=> AMP + Diphosphate + Pantothenate (R02473, EC 6.3.2.1). Catalysed by pantoate--beta-alanine ligase: GO499_11160.
* 3-Aminopropanal => beta-Alanine. 3-Aminopropanal + NAD+ + H2O <=> beta-Alanine + NADH + H+ (R00904, EC 1.2.1.3). Catalysed by aldehyde dehydrogenase (NAD+): GO499_14920.
* Pantetheine 4'-phosphate <=> Dephospho-CoA. Dephospho-CoA + H2O <=> Pantetheine 4'-phosphate + AMP (R03036, EC 3.6.1.9). Catalysed by nucleoside triphosphate diphosphatase: mazG (GO499_07155).
* CoA + Apo-[acyl-carrier protein] => Acyl-carrier protein + Adenosine 3',5'-bisphosphate. CoA + Apo-[acyl-carrier protein] <=> Adenosine 3',5'-bisphosphate + Acyl-carrier protein (R01625, EC 2.7.8.7). Catalysed by holo-[acyl-carrier protein] synthase: GO499_18780.
* Pyruvate => (S)-2-Acetolactate. (S)-2-Acetolactate + CO2 <=> 2 Pyruvate (R00226, EC 2.2.1.6). Catalysed by acetolactate synthase I/II/III large subunit: GO499_07005, GO499_15725; acetolactate synthase I/III small subunit: ilvN (GO499_07020).
* (S)-2-Acetolactate => (R)-2,3-Dihydroxy-3-methylbutanoate. (R)-2,3-Dihydroxy-3-methylbutanoate + NADP+ <=> (S)-2-Acetolactate + NADPH + H+ (R04439, EC 1.1.1.86). Catalysed by ketol-acid reductoisomerase: ilvC (GO499_07615).
* (R)-2,3-Dihydroxy-3-methylbutanoate => 3-Methyl-2-oxobutanoic acid. (R)-2,3-Dihydroxy-3-methylbutanoate <=> 3-Methyl-2-oxobutanoic acid + H2O (R04441, EC 4.2.1.9). Catalysed by dihydroxy-acid dehydratase: ilvD (GO499_17600).
* Pantetheine => Pantetheine 4'-phosphate. ATP + Pantetheine <=> ADP + Pantetheine 4'-phosphate (R02971, EC 2.7.1.33). Catalysed by type III pantothenate kinase: GO499_05215.
* N-((R)-Pantothenoyl)-L-cysteine => (R)-4'-Phosphopantothenoyl-L-cysteine. ATP + N-((R)-Pantothenoyl)-L-cysteine <=> ADP + (R)-4'-Phosphopantothenoyl-L-cysteine (R04391, EC 2.7.1.33). Catalysed by type III pantothenate kinase: GO499_05215.

## Modules complete in this genome
* Valine/isoleucine biosynthesis, pyruvate => valine / 2-oxobutanoate => isoleucine (M00019)
* Pyrimidine degradation, uracil => beta-alanine, thymine => 3-aminoisobutanoate (M00046)
* Coenzyme A biosynthesis, pantothenate => CoA (M00120)
